Tetrahydrofolate biosynthesis in Roseiflexus castenholzii DSM 13941

Class: Cofactor biosynthesis. Proteins placed by automatic annotation (unreviewed entries).

Sub-pathway: 2-amino-4-hydroxy-6-hydroxymethyl-7,8-dihydropteridine diphosphate from 7,8-dihydroneopterin triphosphate
Step 4 of 4: 2-amino-4-hydroxy-6-hydroxymethyldihydropteridine diphosphokinase (EC 2.7.6.3). Genes: Rcas_2431 (A7NLW3)
  6-hydroxymethyl-7,8-dihydropterin + ATP = (7,8-dihydropterin-6-yl)methyl diphosphate + AMP + H(+) [RHEA:11412]
